# Caspase-1 (Casp1, UniProt P43527)

Organism: Rattus norvegicus
EC: 3.4.22.36

## Regulation
Caspase-1 activates (+) Caspase-3
Caspase-1 activates (+) D4-GDI, RHO

## Function
Thiol protease that cleaves IL-1 beta between an Asp and an Ala, releasing the mature cytokine which is involved in a variety of inflammatory processes. Important for defense against pathogens. Cleaves and activates sterol regulatory element binding proteins (SREBPs). Can also promote apoptosis. Upon inflammasome activation, during DNA virus infection but not RNA virus challenge, controls antiviral immunity through the cleavage of CGAS, rendering it inactive.